Protein lipoylation via endogenous pathway in Spelaeicoccus albus

Class: Protein modification. Proteins placed by automatic annotation (unreviewed entries).

Sub-pathway: protein N(6)-(lipoyl)lysine from octanoyl-[acyl-carrier-protein]
Step 1 of 2: lipoyl(octanoyl) transferase (EC 2.3.1.181). Genes: lipB (BJY26_002634, A0A7Z0IIA2)
  octanoyl-[ACP] + L-lysyl-[protein] = N(6)-octanoyl-L-lysyl-[protein] + holo-[ACP] + H(+) [RHEA:17665]
Step 2 of 2: lipoyl synthase (EC 2.8.1.8). Genes: lipA (BJY26_002633, A0A7Z0D3Q3)
  [[Fe-S] cluster scaffold protein carrying a second [4Fe-4S](2+) cluster] + N(6)-octanoyl-L-lysyl-[protein] + 2 oxidized [2Fe-2S]-[ferredoxin] + 2 S-adenosyl-L-methionine + 4 H(+) = [[Fe-S] cluster scaffold protein] + N(6)-[(R)-dihydrolipoyl]-L-lysyl-[protein] + 4 Fe(3+) + 2 hydrogen sulfide + 2 5'-deoxyadenosine + 2 L-methionine + 2 reduced [2Fe-2S]-[ferredoxin] [RHEA:16585]
